# DNA damage response > mismatch repair (MMR) > MSH2-x mismatch repair heterodimer components > component MSH2

Organism: Oryza sativa ssp. japonica
Source: MapMan bin assignment (PLAZA 5.0)

Genes assigned to this bin (1):
- LOC4338271 (DNA mismatch repair protein MSH2)

Identifier: 14.7.1.1
Parent bin: DNA damage response > mismatch repair (MMR) > MSH2-x mismatch repair heterodimer components
